A/V-type ATP synthase in Palaeococcus pacificus DY20341

Genome GCF_000725425.1 (Euryarchaeota); 8 of 8 orthologous groups present.

- NtpA, Archaeal/vacuolar-type H+-ATPase catalytic subunit A/Vma1 (COG1155; EC 7.1.2.2): PAP_RS09240 (WP_048165731.1, 585 aa)
  ATP + H2O + 4 H(+)(in) = ADP + phosphate + 5 H(+)(out)
- NtpB, Archaeal/vacuolar-type H+-ATPase subunit B/Vma2 (COG1156; EC 7.1.2.2): PAP_RS09245 (WP_048165732.1, 462 aa)
  ATP + H2O + 4 H(+)(in) = ADP + phosphate + 5 H(+)(out)
- NtpI, Archaeal/vacuolar-type H+-ATPase subunit I/STV1 (COG1269; EC 7.1.2.2): PAP_RS09215 (WP_048165726.1, 662 aa)
  ATP + H2O + 4 H(+)(in) = ADP + phosphate + 5 H(+)(out)
- NtpE, Archaeal/vacuolar-type H+-ATPase subunit E/Vma4 (COG1390; EC 7.1.2.2): PAP_RS09225 (WP_048165728.1, 203 aa)
  ATP + H2O + 4 H(+)(in) = ADP + phosphate + 5 H(+)(out)
- NtpD, Archaeal/vacuolar-type H+-ATPase subunit D/Vma8 (COG1394; EC 7.1.2.2): PAP_RS09250 (WP_048165733.1, 214 aa)
  ATP + H2O + 4 H(+)(in) = ADP + phosphate + 5 H(+)(out)
- NtpF, Archaeal/vacuolar-type H+-ATPase subunit F/Vma7 (COG1436; EC 7.1.2.2): PAP_RS09235 (WP_048165730.1, 102 aa)
  ATP + H2O + 4 H(+)(in) = ADP + phosphate + 5 H(+)(out)
- NtpC, Archaeal/vacuolar-type H+-ATPase subunit C/Vma6 (COG1527; EC 7.1.2.2): PAP_RS09230 (WP_201769534.1, 372 aa)
  ATP + H2O + 4 H(+)(in) = ADP + phosphate + 5 H(+)(out)
- NtpH, Archaeal/vacuolar-type H+-ATPase subunit H (COG2811; EC 7.1.2.2): PAP_RS09210 (WP_048165725.1, 103 aa)
  ATP + H2O + 4 H(+)(in) = ADP + phosphate + 5 H(+)(out)
